Organism: Elaeis guineensis
Source: MapMan bin assignment (PLAZA 5.0)

Genes assigned to this bin (1):
- p5.00_sc00119_p0012

MapMan bin: RNA processing > RNA modification > adenosine deamination > TAD2-TAD3 tRNA adenosine deaminase complex > component TAD2
Identifier: 16.5.1.2.1
Parent bin: RNA processing > RNA modification > adenosine deamination > TAD2-TAD3 tRNA adenosine deaminase complex
